Organism: Cenchrus purpureus
Source: MapMan bin assignment (PLAZA 5.0)

Genes assigned to this bin (2):
- GWHGAORA018086
- GWHGAORA018099

MapMan bin: Secondary metabolism > phenolics > flavonoid biosynthesis > dihydroflavonols > flavonoid 3'-hydroxylase
Identifier: 9.2.2.5.1
Parent bin: Secondary metabolism > phenolics > flavonoid biosynthesis > dihydroflavonols
